A KEGG organism pathway
Organism: Pantoea rwandensis (Prokaryotes > Bacteria > Enterobacteria > Pantoea)
Derived from the reference map by orthology, which does not show that the pathway is active here.

[Reaction sequence 1]
(1) L-Glutamate => L-Glutamyl-tRNA(Glu). tRNA(Glu) + L-Glutamate + ATP <=> L-Glutamyl-tRNA(Glu) + Diphosphate + AMP (R05578, EC 6.1.1.17). Catalysed by glutamyl-tRNA synthetase: gltX (LH22_08445).
(2) L-Glutamyl-tRNA(Glu) => (S)-4-Amino-5-oxopentanoate. L-Glutamyl-tRNA(Glu) + NADPH + H+ <=> (S)-4-Amino-5-oxopentanoate + tRNA(Glu) + NADP+ (R04109, EC 1.2.1.70). Catalysed by glutamyl-tRNA reductase: hemA (LH22_10965).
(3) (S)-4-Amino-5-oxopentanoate => 5-Aminolevulinate. 5-Aminolevulinate <=> (S)-4-Amino-5-oxopentanoate (R02272, EC 5.4.3.8). Catalysed by glutamate-1-semialdehyde 2,1-aminomutase: LH22_18565.
(4) 5-Aminolevulinate => Porphobilinogen. 2 5-Aminolevulinate <=> Porphobilinogen + 2 H2O (R00036, EC 4.2.1.24). Catalysed by porphobilinogen synthase: LH22_03625.
(5) Porphobilinogen => Hydroxymethylbilane. 4 Porphobilinogen + H2O <=> Hydroxymethylbilane + 4 Ammonia (R00084, EC 2.5.1.61). Catalysed by hydroxymethylbilane synthase: hemC (LH22_01465).
(6) Hydroxymethylbilane => Uroporphyrinogen III. Hydroxymethylbilane <=> Uroporphyrinogen III + H2O (R03165, EC 4.2.1.75). Catalysed by uroporphyrinogen-III synthase: hemD (LH22_01470).
(7) Uroporphyrinogen III => Coproporphyrinogen III. Uroporphyrinogen III <=> Coproporphyrinogen III + 4 CO2 (R03197, EC 4.1.1.37). Catalysed by uroporphyrinogen decarboxylase: hemE (LH22_01115).
(8) Coproporphyrinogen III => Protoporphyrinogen IX. Coproporphyrinogen III + Oxygen <=> Protoporphyrinogen IX + 2 CO2 + 2 H2O (R03220, EC 1.3.3.3). Catalysed by coproporphyrinogen III oxidase: LH22_08300. Alternatively: Coproporphyrinogen III + 2 S-Adenosyl-L-methionine <=> Protoporphyrinogen IX + 2 CO2 + 2 L-Methionine + 2 5'-Deoxyadenosine (R06895, EC 1.3.98.3). Catalysed by oxygen-independent coproporphyrinogen III oxidase: LH22_02550.
(9) Protoporphyrinogen IX => Protoporphyrin. Protoporphyrinogen IX + 3 Quinone <=> Protoporphyrin + 3 Hydroquinone (R09489, EC 1.3.5.3). Catalysed by menaquinone-dependent protoporphyrinogen oxidase: LH22_01250.
(10) Protoporphyrin => Heme. Protoporphyrin + Fe2+ <=> Heme + 2 H+ (R00310, EC 4.98.1.1). Catalysed by protoporphyrin/coproporphyrin ferrochelatase: LH22_17345.

[Reaction sequence 2]
(1) L-Glutamyl-tRNA(Glu) => (S)-4-Amino-5-oxopentanoate. Reaction R04109 (hemA), as in step 2 of reaction sequence 1.
(2) (S)-4-Amino-5-oxopentanoate => 5-Aminolevulinate. Reaction R02272 (LH22_18565), as in step 3 of reaction sequence 1.
(3) 5-Aminolevulinate => Porphobilinogen. Reaction R00036 (LH22_03625), as in step 4 of reaction sequence 1.
(4) Porphobilinogen => Hydroxymethylbilane. Reaction R00084 (hemC), as in step 5 of reaction sequence 1.
(5) Hydroxymethylbilane => Uroporphyrinogen III. Reaction R03165 (hemD), as in step 6 of reaction sequence 1.
(6) Uroporphyrinogen III => Precorrin 2. 2 S-Adenosyl-L-methionine + Uroporphyrinogen III <=> 2 S-Adenosyl-L-homocysteine + Precorrin 2 (R03194, EC 2.1.1.107). Catalysed by uroporphyrin-III C-methyltransferase / precorrin-2 dehydrogenase / sirohydrochlorin ferrochelatase: cysG (LH22_03910), LH22_06980; uroporphyrin-III C-methyltransferase: LH22_11085; uroporphyrin-III C-methyltransferase: LH22_01475.
(7) Precorrin 2 => Sirohydrochlorin. Precorrin 2 + NAD+ <=> Sirohydrochlorin + NADH + H+ (R03947, EC 1.3.1.76). Catalysed by uroporphyrin-III C-methyltransferase / precorrin-2 dehydrogenase / sirohydrochlorin ferrochelatase: cysG, LH22_06980.
(8) Sirohydrochlorin => Siroheme. Siroheme + 2 H+ <=> Fe2+ + Sirohydrochlorin (R02864, EC 4.99.1.4). Catalysed by uroporphyrin-III C-methyltransferase / precorrin-2 dehydrogenase / sirohydrochlorin ferrochelatase: cysG, LH22_06980.

[Further reactions]
Cob(II)yrinate a,c diamide => Adenosyl cobyrinate a,c diamide. 2 ATP + 2 Cob(II)yrinate a,c diamide + [Reduced NADPH---hemoprotein reductase] <=> 2 Triphosphate + 2 Adenosyl cobyrinate a,c diamide + [Oxidized NADPH---hemoprotein reductase] (R12184, EC 2.5.1.17). Catalysed by cob(I)alamin adenosyltransferase: LH22_11870.
Coproporphyrin III => Fe-coproporphyrin III. Fe-coproporphyrin III + 2 H+ <=> Coproporphyrin III + Fe2+ (R11329, EC 4.99.1.9). Catalysed by protoporphyrin/coproporphyrin ferrochelatase: LH22_17345.
Cob(I)yrinate a,c diamide => Adenosyl cobyrinate a,c diamide. Cob(I)yrinate a,c diamide + ATP <=> Adenosyl cobyrinate a,c diamide + Triphosphate (R05220, EC 2.5.1.17). Catalysed by cob(I)alamin adenosyltransferase: LH22_11870.
Uroporphyrinogen I => Coproporphyrinogen I. Uroporphyrinogen I <=> Coproporphyrinogen I + 4 CO2 (R04972, EC 4.1.1.37). Catalysed by uroporphyrinogen decarboxylase: hemE.
Fe2+ => Fe3+. Oxygen + 4 Fe2+ + 4 H+ <=> 4 Fe3+ + 2 H2O (R00078, EC 1.16.3.1). Catalysed by bacterioferritin: LH22_04105.
Heme => Heme O. Heme + H2O + trans,trans-Farnesyl diphosphate <=> Heme O + Diphosphate (R07411, EC 2.5.1.141). Catalysed by heme o synthase: LH22_17600.
Cob(I)alamin => Cobamide coenzyme. ATP + Cob(I)alamin <=> Triphosphate + Cobamide coenzyme (R01492, EC 2.5.1.17). Catalysed by cob(I)alamin adenosyltransferase: LH22_11870.
Cobinamide => Adenosyl cobinamide. ATP + Cobinamide <=> Triphosphate + Adenosyl cobinamide (R07268, EC 2.5.1.17). Catalysed by cob(I)alamin adenosyltransferase: LH22_11870.

Name of this pathway: Porphyrin metabolism - Pantoea rwandensis
KEGG pathway kln00860
Class: Metabolism > Metabolism of cofactors and vitamins

[Modules complete in this genome]
Heme biosynthesis, plants and bacteria, glutamate => heme (M00121)
Siroheme biosynthesis, glutamyl-tRNA => siroheme (M00846)
